# Styrene degradation - Stappia indica
KEGG pathway siw00643
Organism: Stappia indica (Prokaryotes > Bacteria > Alphaproteobacteria > Stappia)
Derived from the reference map by orthology, which does not show that the pathway is active here.
Class: Metabolism > Xenobiotics biodegradation and metabolism

Reactions:
* Homogentisate => 4-Maleylacetoacetate. Homogentisate + Oxygen <=> 4-Maleylacetoacetate (R02519, EC 1.13.11.5). Catalysed by homogentisate 1,2-dioxygenase: GH266_13480.
* 4-Maleylacetoacetate <=> 4-Fumarylacetoacetate (R03181, EC 5.2.1.2). Catalysed by maleylacetoacetate isomerase: maiA (GH266_13935).
* 4-Fumarylacetoacetate => Fumarate + Acetoacetate. Acetoacetate + Fumarate <=> 4-Fumarylacetoacetate + H2O (R01364, EC 3.7.1.2). Catalysed by fumarylacetoacetase: fahA (GH266_17325); fumarylacetoacetate (FAA) hydrolase: GH266_13475.
* Acrylonitrile => Acrylamide. Acrylamide <=> Acrylonitrile + H2O (R05379, EC 4.2.1.84). Catalysed by nitrile hydratase subunit alpha: nthA (GH266_10585); nitrile hydratase subunit beta: nthB (GH266_10590).
* Acrylamide => Acrylic acid. Acrylic acid + Ammonia <=> Acrylamide + H2O (R05551, EC 3.5.1.4). Catalysed by amidase: GH266_18055.
* 3-Vinylcatechol => 2-Hydroxy-6-oxoocta-2,4,7-trienoate. 3-Vinylcatechol + Oxygen <=> 2-Hydroxy-6-oxoocta-2,4,7-trienoate (R05404, EC 1.13.11.2). Catalysed by catechol 2,3-dioxygenase: GH266_22135.
* Phenylacetonitrile => 2-Phenylacetamide. Phenylacetonitrile + H2O <=> 2-Phenylacetamide (R07854, EC 4.2.1.84). Catalysed by nitrile hydratase subunit alpha: nthA; nitrile hydratase subunit beta: nthB.
* 2-Phenylacetamide => Phenylacetic acid. 2-Phenylacetamide + H2O <=> Phenylacetic acid + Ammonia (R02540, EC 3.5.1.4). Catalysed by amidase: GH266_18055.
